# Fatty acid degradation - Mogibacterium neglectum
KEGG pathway mnl00071
Organism: Mogibacterium neglectum (Prokaryotes > Bacteria > Clostridia > Mogibacterium)
Projected from a reference pathway through KEGG orthologs, so not all of it need apply to this organism.
Only part of this genome's gene assignments is listed here.
Class: Metabolism > Lipid metabolism

## Reactions
  Hexadecanoic acid <=> Palmitoyl-CoA. ATP + Hexadecanoic acid + CoA <=> AMP + Palmitoyl-CoA + Diphosphate (R01280, EC 6.2.1.3). Catalysed by long-chain-fatty-acid---CoA ligase: QU661_06255.

## Modules complete in this genome
  beta-Oxidation, acyl-CoA synthesis (M00086)
